Fatty acid biosynthesis - Carex rostrata (bottle sedge)
KEGG pathway crot00061
Organism: Carex rostrata (bottle sedge) (Eukaryotes > Plants > Monocots > Sedge family)
Genes are placed on KEGG's reference pathway by orthology. The organism may not use every step.
Only part of this genome's gene assignments is listed here.
Class: Metabolism > Lipid metabolism

## Reactions
- But-2-enoyl-[acyl-carrier protein] <=> Butyryl-[acp]. Butyryl-[acp] + NADP+ <=> But-2-enoyl-[acyl-carrier protein] + NADPH + H+ (R04430, EC 1.3.1.-). Catalysed by mitochondrial enoyl-[acyl-carrier protein] reductase / trans-2-enoyl-CoA reductase: 144574979.
- trans-Hex-2-enoyl-[acp] <=> Hexanoyl-[acp]. Hexanoyl-[acp] + NADP+ <=> trans-Hex-2-enoyl-[acp] + NADPH + H+ (R04956, EC 1.3.1.-). Catalysed by mitochondrial enoyl-[acyl-carrier protein] reductase / trans-2-enoyl-CoA reductase: 144574979.
- trans-Oct-2-enoyl-[acp] <=> Octanoyl-[acp]. Octanoyl-[acp] + NADP+ <=> trans-Oct-2-enoyl-[acp] + NADPH + H+ (R04959, EC 1.3.1.-). Catalysed by mitochondrial enoyl-[acyl-carrier protein] reductase / trans-2-enoyl-CoA reductase: 144574979.
- trans-Dec-2-enoyl-[acp] <=> Decanoyl-[acp]. Decanoyl-[acp] + NADP+ <=> trans-Dec-2-enoyl-[acp] + NADPH + H+ (R04962, EC 1.3.1.-). Catalysed by mitochondrial enoyl-[acyl-carrier protein] reductase / trans-2-enoyl-CoA reductase: 144574979.
- trans-Dodec-2-enoyl-[acp] <=> Dodecanoyl-[acyl-carrier protein]. Dodecanoyl-[acyl-carrier protein] + NADP+ <=> trans-Dodec-2-enoyl-[acp] + NADPH + H+ (R04725, EC 1.3.1.-). Catalysed by mitochondrial enoyl-[acyl-carrier protein] reductase / trans-2-enoyl-CoA reductase: 144574979.
- trans-Tetradec-2-enoyl-[acp] <=> Tetradecanoyl-[acp]. Tetradecanoyl-[acp] + NADP+ <=> trans-Tetradec-2-enoyl-[acp] + NADPH + H+ (R04967, EC 1.3.1.-). Catalysed by mitochondrial enoyl-[acyl-carrier protein] reductase / trans-2-enoyl-CoA reductase: 144574979.
- trans-Hexadec-2-enoyl-[acp] <=> Hexadecanoyl-[acp]. Hexadecanoyl-[acp] + NADP+ <=> trans-Hexadec-2-enoyl-[acp] + NADPH + H+ (R04970, EC 1.3.1.-). Catalysed by mitochondrial enoyl-[acyl-carrier protein] reductase / trans-2-enoyl-CoA reductase: 144574979.
- trans-2,3-Dehydroacyl-[acyl-carrier protein] <=> Acyl-[acyl-carrier protein]. Acyl-[acyl-carrier protein] + NADP+ <=> trans-2,3-Dehydroacyl-[acyl-carrier protein] + NADPH + H+ (R01404, EC 1.3.1.-). Catalysed by mitochondrial enoyl-[acyl-carrier protein] reductase / trans-2-enoyl-CoA reductase: 144574979.
